Pathway: beta-Lactam resistance - Acinetobacter calcoaceticus
KEGG pathway acal01501
Organism: Acinetobacter calcoaceticus (Prokaryotes > Bacteria > other Gammaproteobacteria > Acinetobacter)
Genes are placed on KEGG's reference pathway by orthology. The organism may not use every step.
Class: Human Diseases > Drug resistance: antimicrobial

[Interactions and regulation (reference wiring, genes placed by orthology)]
BUM88_09635 [adeS] indirectly activates BUM88_09625 [adeA] and BUM88_09620 [adeB].
BUM88_14155 [blaADC]/BUM88_13490 [blaADC] inhibits beta-Lactam antibiotics.
beta-Lactam antibiotics inhibits BUM88_17975 [mrcA], BUM88_04935 [mrdA], BUM88_18005 [ftsI] and the complex of BUM88_15755 [acrB] group (BUM88_15755 [acrB], BUM88_15335 [acrB], BUM88_09560 [acrB], BUM88_09620 [adeB]) + BUM88_15750 [acrA]/BUM88_09625 [adeA] + BUM88_01190 [tolC]/BUM88_15760 [oprM].
beta-Lactam antibiotics indirectly activates BUM88_14305 [ampG]/BUM88_13640 [ampG]/BUM88_15850 [ampG].
BUM88_14305 [ampG]/BUM88_13640 [ampG]/BUM88_15850 [ampG] indirectly activates BUM88_02430 [nagZ].
BUM88_08380 [blaOXA-213] inhibits beta-Lactam antibiotics.
BUM88_09630 [adeR] indirectly activates BUM88_09625 [adeA] and BUM88_09620 [adeB].

[Genes]
BUM88_14305: MFS transporter [K08218]
BUM88_13640: MFS transporter [K08218]
BUM88_15850: MFS transporter [K08218]
BUM88_02430: beta-N-acetylhexosaminidase [K01207; EC 3.2.1.52]
BUM88_15750: efflux transporter periplasmic adaptor subunit [K03585]
BUM88_15755: hydrophobe/amphiphile efflux-1 family RND transporter [K18138]
BUM88_15335: hydrophobe/amphiphile efflux-1 family RND transporter [K18138]
BUM88_09560: hydrophobe/amphiphile efflux-1 family RND transporter [K18138]
BUM88_15760: multidrug efflux RND transporter AdeABC outer membrane channel subunit AdeK [K18139]
BUM88_09635: two-component sensor histidine kinase AdeS [K18143; EC 2.7.13.3]
BUM88_09630: efflux system DNA-binding response regulator AdeR [K18144]
BUM88_09625: efflux transporter periplasmic adaptor subunit [K18145]
BUM88_09620: multidrug efflux RND transporter permease subunit [K18146]
BUM88_01190: RND transporter [K12340]
BUM88_17975: penicillin-binding protein [K05366; EC 2.4.99.28, 3.4.16.4]
BUM88_04935: penicillin-binding protein 2 [K05515; EC 3.4.16.4]
BUM88_18005: peptide ABC transporter permease [K03587; EC 3.4.16.4]
BUM88_14155: class C beta-lactamase [K20319; EC 3.5.2.6]
BUM88_13490: class C beta-lactamase [K20319; EC 3.5.2.6]
BUM88_08380: class D beta-lactamase [K19318; EC 3.5.2.6]

[Modules complete in this genome]
Multidrug resistance, efflux pump AdeABC (M00649)
Carbapenem resistance (M00851)
